Organism: Gordonia bronchialis DSM 43247. Proteins placed by automatic annotation (unreviewed entries).

Sub-pathway: L-tryptophan from chorismate
Step 1 of 5: anthranilate synthase (EC 4.1.3.27). Genes: trpE (Gbro_2950, D0L9Z3)
  chorismate + L-glutamine = anthranilate + pyruvate + L-glutamate + H(+) [RHEA:21732]
Step 2 of 5: anthranilate phosphoribosyltransferase (EC 2.4.2.18). Genes: trpD (Gbro_3053, D0LAW7)
  N-(5-phospho-beta-D-ribosyl)anthranilate + diphosphate = 5-phospho-alpha-D-ribose 1-diphosphate + anthranilate [RHEA:11768]
Step 4 of 5: indole-3-glycerol-phosphate synthase (EC 4.1.1.48). Genes: trpC (Gbro_2948, D0L9Z1)
  1-(2-carboxyphenylamino)-1-deoxy-D-ribulose 5-phosphate + H(+) = (1S,2R)-1-C-(indol-3-yl)glycerol 3-phosphate + CO2 + H2O [RHEA:23476]
Step 5 of 5: tryptophan synthase (EC 4.2.1.20). Genes: Gbro_4783 (D0L8F2), trpA (Gbro_2946, D0L9Y9), trpB (Gbro_2947, D0L9Z0)
  (1S,2R)-1-C-(indol-3-yl)glycerol 3-phosphate + L-serine = D-glyceraldehyde 3-phosphate + L-tryptophan + H2O [RHEA:10532]

Pathway: L-tryptophan biosynthesis (amino-acid biosynthesis) in Gordonia bronchialis DSM 43247.
